Organism: Helianthus annuus
Source: MapMan bin assignment (PLAZA 5.0)

Genes assigned to this bin (2):
- HanXRQChr04g0113911
- HanXRQChr01g0006941

MapMan bin: Coenzyme metabolism > prenylquinone biosynthesis > plastoquinone biosynthesis > MSBQ-methyltransferase (APG1)
Identifier: 7.8.4.2
Parent bin: Coenzyme metabolism > prenylquinone biosynthesis > plastoquinone biosynthesis
